# Pentose phosphate pathway - Nocardia brasiliensis
KEGG pathway nbr00030
Organism: Nocardia brasiliensis (Prokaryotes > Bacteria > Actinomycetota > Nocardia)
Derived from the reference map by orthology, which does not show that the pathway is active here.
Class: Metabolism > Carbohydrate metabolism

The pentose phosphate pathway is a process of glucose turnover that produces NADPH as reducing equivalents and pentoses as essential parts of nucleotides. There are two different phases in the pathway. One is irreversible oxidative phase in which glucose-6P is converted to ribulose-5P by oxidative decarboxylation, and NADPH is generated. The other is reversible non-oxidative phase in which phosphorylated sugars are interconverted to generate xylulose-5P, ribulose-5P, and ribose-5P. Phosphoribosyl pyrophosphate (PRPP) formed from ribose-5P is an activated compound used in the biosynthesis of histidine and purine/pyrimidine nucleotides. This pathway map also shows the Entner-Doudoroff pathway where 6-P-gluconate is dehydrated and then cleaved into pyruvate and glyceraldehyde-3P.

Pentose phosphate pathway, oxidative phase, glucose-6P => ribulose-5P (module M00006, complete in this genome):
(1) beta-D-Glucose 6-phosphate => D-Glucono-1,5-lactone 6-phosphate. beta-D-Glucose 6-phosphate + NADP+ <=> D-Glucono-1,5-lactone 6-phosphate + NADPH + H+ (R02736, EC 1.1.1.363, 1.1.1.49). Catalysed by glucose-6-phosphate 1-dehydrogenase: O3I_027925. Alternatively: beta-D-Glucose 6-phosphate + NAD+ <=> D-Glucono-1,5-lactone 6-phosphate + NADH + H+ (R10907, EC 1.1.1.363). Catalysed by glucose-6-phosphate 1-dehydrogenase: O3I_027925.
(2) D-Glucono-1,5-lactone 6-phosphate => 6-Phospho-D-gluconate. D-Glucono-1,5-lactone 6-phosphate + H2O <=> 6-Phospho-D-gluconate (R02035, EC 3.1.1.31). Catalysed by 6-phosphogluconolactonase: O3I_027935; 6-phosphogluconolactonase: O3I_014360.
(3) 6-Phospho-D-gluconate => D-Ribulose 5-phosphate. 6-Phospho-D-gluconate + NADP+ <=> D-Ribulose 5-phosphate + CO2 + NADPH + H+ (R01528, EC 1.1.1.44). Catalysed by 6-phosphogluconate dehydrogenase: O3I_033060, O3I_040640. Alternatively: 6-Phospho-D-gluconate + NAD+ <=> D-Ribulose 5-phosphate + CO2 + NADH + H+ (R10221, EC 1.1.1.343). Catalysed by 6-phosphogluconate dehydrogenase: O3I_033060, O3I_040640.

Pentose phosphate pathway, non-oxidative phase, fructose-6P => ribose-5P (module M00007, complete in this genome):
(1) D-Fructose 6-phosphate + D-Glyceraldehyde 3-phosphate <=> D-Erythrose 4-phosphate + D-Xylulose 5-phosphate (R01067, EC 2.2.1.1). Catalysed by transketolase: O3I_027915.
(2) D-Erythrose 4-phosphate + D-Fructose 6-phosphate <=> Sedoheptulose 7-phosphate + D-Glyceraldehyde 3-phosphate. Sedoheptulose 7-phosphate + D-Glyceraldehyde 3-phosphate <=> D-Erythrose 4-phosphate + D-Fructose 6-phosphate (R08575, EC 2.2.1.2). Catalysed by transaldolase: O3I_027920.
(3) Sedoheptulose 7-phosphate + D-Glyceraldehyde 3-phosphate <=> D-Ribose 5-phosphate + D-Xylulose 5-phosphate (R01641, EC 2.2.1.1). Catalysed by transketolase: O3I_027915.
(4) D-Xylulose 5-phosphate <=> D-Ribulose 5-phosphate. D-Ribulose 5-phosphate <=> D-Xylulose 5-phosphate (R01529, EC 5.1.3.1). Catalysed by ribulose-phosphate 3-epimerase: O3I_028125.
(5) D-Ribulose 5-phosphate <=> D-Ribose 5-phosphate. Reaction R01056. No gene is listed for this step.

Pentose phosphate pathway (Pentose phosphate cycle) (module M00004, partly present):
(1) beta-D-Glucose 6-phosphate => D-Glucono-1,5-lactone 6-phosphate. Reaction R02736 (O3I_027925), as in step 1 of module M00006. Alternatively: Reaction R10907 (O3I_027925), as in step 1 of module M00006.
(2) D-Glucono-1,5-lactone 6-phosphate => 6-Phospho-D-gluconate. Reaction R02035 (O3I_027935, O3I_014360), as in step 2 of module M00006.
(3) 6-Phospho-D-gluconate => D-Ribulose 5-phosphate. Reaction R01528 (O3I_033060, O3I_040640), as in step 3 of module M00006. Alternatively: Reaction R10221 (O3I_033060, O3I_040640), as in step 3 of module M00006.
(4) D-Ribulose 5-phosphate <=> D-Xylulose 5-phosphate. Reaction R01529 (O3I_028125), as in step 4 of module M00007.
(5) From the product of step 3: D-Ribulose 5-phosphate <=> D-Ribose 5-phosphate. Reaction R01056. No gene is listed for this step.
(6) D-Ribose 5-phosphate + D-Xylulose 5-phosphate <=> Sedoheptulose 7-phosphate + D-Glyceraldehyde 3-phosphate. Reaction R01641 (O3I_027915), as in step 3 of module M00007.
(7) Sedoheptulose 7-phosphate + D-Glyceraldehyde 3-phosphate <=> D-Erythrose 4-phosphate + D-Fructose 6-phosphate. Reaction R08575 (O3I_027920), as in step 2 of module M00007.
(8) D-Erythrose 4-phosphate + D-Xylulose 5-phosphate <=> D-Fructose 6-phosphate + D-Glyceraldehyde 3-phosphate. Reaction R01067 (O3I_027915), as in step 1 of module M00007.
(9) D-Fructose 6-phosphate <=> alpha-D-Glucose 6-phosphate. alpha-D-Glucose 6-phosphate <=> D-Fructose 6-phosphate (R13199, EC 5.3.1.9). Catalysed by glucose-6-phosphate isomerase: pgi (O3I_037720).
(10) alpha-D-Glucose 6-phosphate <=> beta-D-Glucose 6-phosphate (R02739, EC 5.3.1.9). Catalysed by glucose-6-phosphate isomerase: pgi.

Formaldehyde assimilation, ribulose monophosphate pathway (module M00345, partly present):
(1) D-Ribulose 5-phosphate + Formaldehyde <=> D-arabino-Hex-3-ulose 6-phosphate. Reaction R05338. No gene is listed for this step.
(2) D-arabino-Hex-3-ulose 6-phosphate <=> D-Fructose 6-phosphate. Reaction R05339. No gene is listed for this step.
(3) D-Fructose 6-phosphate => D-Fructose 1,6-bisphosphate. ATP + D-Fructose 6-phosphate <=> ADP + D-Fructose 1,6-bisphosphate (R00756, EC 2.7.1.11). Catalysed by 6-phosphofructokinase 2: O3I_018015; ATP-dependent phosphofructokinase / diphosphate-dependent phosphofructokinase: O3I_031965.
(4) D-Fructose 1,6-bisphosphate <=> D-Glyceraldehyde 3-phosphate. D-Fructose 1,6-bisphosphate <=> Glycerone phosphate + D-Glyceraldehyde 3-phosphate (R01068, EC 4.1.2.13). Catalysed by fructose-bisphosphate aldolase, class II: O3I_039385, O3I_040160.

Further reactions:
  2-Dehydro-3-deoxy-6-phospho-D-gluconate <=> D-Glyceraldehyde 3-phosphate + Pyruvate (R05605, EC 4.1.2.14). Catalysed by 2-dehydro-3-deoxyphosphogluconate aldolase / (4S)-4-hydroxy-2-oxoglutarate aldolase: O3I_013245, O3I_014760.
  D-Ribose 5-phosphate <=> 5-Phospho-alpha-D-ribose 1-diphosphate. ATP + D-Ribose 5-phosphate <=> AMP + 5-Phospho-alpha-D-ribose 1-diphosphate (R01049, EC 2.7.6.1). Catalysed by ribose-phosphate pyrophosphokinase: O3I_036970.
  2-Dehydro-3-deoxy-D-gluconate => 2-Dehydro-3-deoxy-6-phospho-D-gluconate. ATP + 2-Dehydro-3-deoxy-D-gluconate <=> ADP + 2-Dehydro-3-deoxy-6-phospho-D-gluconate (R01541, EC 2.7.1.45). Catalysed by 2-dehydro-3-deoxygluconokinase: O3I_013230, O3I_014765.
  D-Xylulose 5-phosphate => D-Glyceraldehyde 3-phosphate. D-Xylulose 5-phosphate + Orthophosphate <=> Acetyl phosphate + D-Glyceraldehyde 3-phosphate + H2O (R01621, EC 4.1.2.9). Catalysed by xylulose-5-phosphate/fructose-6-phosphate phosphoketolase: O3I_008795.
  D-Fructose 6-phosphate <=> D-Fructose 1,6-bisphosphate. Diphosphate + D-Fructose 6-phosphate <=> Orthophosphate + D-Fructose 1,6-bisphosphate (R00764, EC 2.7.1.90). Catalysed by ATP-dependent phosphofructokinase / diphosphate-dependent phosphofructokinase: O3I_031965.
  D-Fructose 1,6-bisphosphate => D-Fructose 6-phosphate. D-Fructose 1,6-bisphosphate + H2O <=> D-Fructose 6-phosphate + Orthophosphate (R00762, EC 3.1.3.11). Catalysed by fructose-1,6-bisphosphatase II: glpX (O3I_036235).
  alpha-D-Glucose 6-phosphate <=> beta-D-Fructose 6-phosphate (R02740, EC 5.3.1.9). Catalysed by glucose-6-phosphate isomerase: pgi.
  D-Gluconic acid => 6-Phospho-D-gluconate. ATP + D-Gluconic acid <=> ADP + 6-Phospho-D-gluconate (R01737, EC 2.7.1.12). Catalysed by gluconokinase: O3I_016810.
  D-Glucono-1,5-lactone => D-Gluconic acid. D-Glucono-1,5-lactone + H2O <=> D-Gluconic acid (R01519, EC 3.1.1.17). Catalysed by gluconolactonase: O3I_034145.
  D-Ribose <=> D-Ribose 5-phosphate. ATP + D-Ribose <=> ADP + D-Ribose 5-phosphate (R01051, EC 2.7.1.15). Catalysed by ribokinase: O3I_009240, O3I_015300, O3I_021070.
  alpha-D-Ribose 1-phosphate <=> D-Ribose 5-phosphate (R01057, EC 5.4.2.2). Catalysed by phosphoglucomutase: O3I_033825.
  2-Deoxy-D-ribose 5-phosphate <=> D-Glyceraldehyde 3-phosphate. 2-Deoxy-D-ribose 5-phosphate <=> D-Glyceraldehyde 3-phosphate + Acetaldehyde (R01066, EC 4.1.2.4). Catalysed by deoxyribose-phosphate aldolase: O3I_039020.
  Deoxyribose <=> 2-Deoxy-D-ribose 5-phosphate. 2-Deoxy-D-ribose 5-phosphate + ADP <=> Deoxyribose + ATP (R02750, EC 2.7.1.15). Catalysed by ribokinase: O3I_009240, O3I_015300, O3I_021070.

Other genes on the map:
  O3I_008710: ribose-5-phosphate isomerase

Modules complete in this genome:
  PRPP biosynthesis, ribose-5P => PRPP (M00005)
  Pentose phosphate pathway, oxidative phase, glucose-6P => ribulose-5P (M00006)
  Pentose phosphate pathway, non-oxidative phase, fructose-6P => ribose-5P (M00007)
